Organism: Chondrus crispus
Source: MapMan bin assignment (Mercator4 X4, Ensembl Plants 39)

Cytochrome c6 (1):
petJ

MapMan bin: Photosynthesis > photophosphorylation > Cytb6/f to PS-I electron carriers
Identifier: 1.1.3
Parent bin: Photosynthesis > photophosphorylation
Child terms with annotated genes: Photosynthesis > photophosphorylation > Cytb6/f to PS-I electron carriers > cytochrome c6 (1)
